Organism: Streptomyces calvus. Proteins placed by automatic annotation (unreviewed entries).

Sub-pathway: phenylpyruvate from prephenate
Step 1 of 1: prephenate dehydratase (EC 4.2.1.51). Genes: CD934_14770 (A0A514JR32)
  prephenate + H(+) = 3-phenylpyruvate + CO2 + H2O [RHEA:21648]

Pathway: L-phenylalanine biosynthesis (amino-acid biosynthesis) in Streptomyces calvus.
